One subsystem of Lelliottia_amnigena_S13_bc13__testmultiplegenomes_RAST_fbamodel_SEED_model (TheMEMOLab/SalmonMicrobialGenomeAtlas_SMGA), a genome-scale metabolic model of Lelliottia amnigena: 15 reactions and 13 genes.
The model file names no subsystems; reactions are grouped by the subsystem or pathway that their identifiers have in BiGG, VMH, KEGG or MetaCyc, so a group may be only a fragment of its pathway.

reaction | equation | compartment | EC | gene rule | PMID
5 6 7 8 tetrahydrobiopterin NAD plus oxidoreductase | NADH + H+ + Dihydrobiopterin ⇌ NAD + Tetrahydrobiopterin | cytosol_0 | 1.5.1.34, 1.6.99.7 | Lelliottia_amnigena_S13_bc13__testmultiplegenomes.RAST.CDS.2709 | -
5 6 7 8 tetrahydrobiopterin NADP plus oxidoreductase | NADPH + H+ + Dihydrobiopterin ⇌ NADP + Tetrahydrobiopterin | cytosol_0 | 1.5.1.34 | Lelliottia_amnigena_S13_bc13__testmultiplegenomes.RAST.CDS.2709 | -
chorismate:L-glutamine aminotransferase | L-Glutamine + Chorismate ⇌ L-Glutamate + ADC | cytosol_0 | 2.6.1.85 | Lelliottia_amnigena_S13_bc13__testmultiplegenomes.RAST.CDS.4310 or Lelliottia_amnigena_S13_bc13__testmultiplegenomes.RAST.CDS.853 | -
7,8-dihydropteroate:L-glutamate ligase (ADP-forming) | ATP + L-Glutamate + Dihydropteroate → ADP + Phosphate + H+ + Dihydrofolate | cytosol_0 | 6.3.2.12, 6.3.2.17 | Lelliottia_amnigena_S13_bc13__testmultiplegenomes.RAST.CDS.221 and Lelliottia_amnigena_S13_bc13__testmultiplegenomes.RAST.CDS.221 | -
4-amino-4-deoxychorismate pyruvate-lyase | ADC → Pyruvate + H+ + ABEE | cytosol_0 | 4.1.3.38 | Lelliottia_amnigena_S13_bc13__testmultiplegenomes.RAST.CDS.2077 | -
2 amino 4 hydroxy 6 hydroxymethyl 7 8 dihydropteridine diphosphate 4 aminobenzoate 2 amino 4 hydroxydihydropteridine 6 methenyltransferase | ABEE + 2-Amino-4-hydroxy-6-hydroxymethyl-7-8-dihydropteridinediphosphate → PPi + H+ + Dihydropteroate | cytosol_0 | 2.5.1.15 | Lelliottia_amnigena_S13_bc13__testmultiplegenomes.RAST.CDS.4533 or (Lelliottia_amnigena_S13_bc13__testmultiplegenomes.RAST.CDS.3069 or Lelliottia_amnigena_S13_bc13__testmultiplegenomes.RAST.CDS.3070) | -
2 amino 4 hydroxy 6 hydroxymethyl 7 8 dihydropteridine 4 aminobenzoate 2 amino 4 hydroxydihydropteridine 6 methenyltransferase | ABEE + 6-hydroxymethyl dihydropterin ⇌ H2O + Dihydropteroate | cytosol_0 | 2.5.1.15 | Lelliottia_amnigena_S13_bc13__testmultiplegenomes.RAST.CDS.4533 or (Lelliottia_amnigena_S13_bc13__testmultiplegenomes.RAST.CDS.3070 or Lelliottia_amnigena_S13_bc13__testmultiplegenomes.RAST.CDS.3069) | -
GTP 8 9 hydrolase | H2O + GTP → Formamidopyrimidine nucleoside triphosphate | cytosol_0 | 3.5.4.16 | Lelliottia_amnigena_S13_bc13__testmultiplegenomes.RAST.CDS.351 | -
formamidopyrimidine nucleoside triphosphate amidohydrolase | H2O + Formamidopyrimidine nucleoside triphosphate ⇌ Formate + H+ + 2,5-Diaminopyrimidine nucleoside triphosphate | cytosol_0 | 3.5.4.16 | Lelliottia_amnigena_S13_bc13__testmultiplegenomes.RAST.CDS.351 | -
2 5 Diaminopyrimidine nucleoside triphosphate mutase | 2,5-Diaminopyrimidine nucleoside triphosphate ⇌ 2,5-Diamino-6-(5'-triphosphoryl-3',4'-trihydroxy-2'-oxopentyl)- amino-4-oxopyrimidine | cytosol_0 | 3.5.4.16 | Lelliottia_amnigena_S13_bc13__testmultiplegenomes.RAST.CDS.351 | -
2 Amino 4 hydroxy 6 erythro 1 2 3 trihydroxypropyl dihydropteridine triphosphate hydrolase | 2,5-Diamino-6-(5'-triphosphoryl-3',4'-trihydroxy-2'-oxopentyl)- amino-4-oxopyrimidine → H2O + 7,8-Dihydroneopterin 3'-triphosphate | cytosol_0 | 3.5.4.16 | Lelliottia_amnigena_S13_bc13__testmultiplegenomes.RAST.CDS.2541 or Lelliottia_amnigena_S13_bc13__testmultiplegenomes.RAST.CDS.351 | -
Dihydroneopterin triphosphate pyrophosphatase | H2O + 7,8-Dihydroneopterin 3'-triphosphate → PPi + 2 H+ + Dihydroneopterin phosphate | cytosol_0 | 3.6.1.-, 3.6.1.67 | Lelliottia_amnigena_S13_bc13__testmultiplegenomes.RAST.CDS.788 | -
2 Amino 4 hydroxy 6 erythro 1 2 3 trihydroxypropyl dihydropteridine triphosphate phosphohydrolase alkaline optimum | 3 H2O + 7,8-Dihydroneopterin 3'-triphosphate → 3 Phosphate + 3 H+ + Dihydroneopterin | cytosol_0 | 3.1.3.1 | Lelliottia_amnigena_S13_bc13__testmultiplegenomes.RAST.CDS.2926 | -
2 amino 4 hydroxy 6 D erythro 1 2 3 trihydroxypropyl 7 8 dihydropteridine glycolaldehyde lyase | Dihydroneopterin ⇌ Glycolaldehyde + 6-hydroxymethyl dihydropterin | cytosol_0 | 4.1.2.25 | Lelliottia_amnigena_S13_bc13__testmultiplegenomes.RAST.CDS.4671 | -
ATP 2 amino 4 hydroxy 6 hydroxymethyl 7 8 dihydropteridine 6 pyrophosphotransferase | ATP + 6-hydroxymethyl dihydropterin → AMP + H+ + 2-Amino-4-hydroxy-6-hydroxymethyl-7-8-dihydropteridinediphosphate | cytosol_0 | 2.7.6.3 | Lelliottia_amnigena_S13_bc13__testmultiplegenomes.RAST.CDS.3069 or Lelliottia_amnigena_S13_bc13__testmultiplegenomes.RAST.CDS.3070 | -

Genes: Lelliottia_amnigena_S13_bc13__testmultiplegenomes.RAST.CDS.4533, Lelliottia_amnigena_S13_bc13__testmultiplegenomes.RAST.CDS.3069, Lelliottia_amnigena_S13_bc13__testmultiplegenomes.RAST.CDS.3070, Lelliottia_amnigena_S13_bc13__testmultiplegenomes.RAST.CDS.4671, Lelliottia_amnigena_S13_bc13__testmultiplegenomes.RAST.CDS.788, Lelliottia_amnigena_S13_bc13__testmultiplegenomes.RAST.CDS.2541, Lelliottia_amnigena_S13_bc13__testmultiplegenomes.RAST.CDS.351, Lelliottia_amnigena_S13_bc13__testmultiplegenomes.RAST.CDS.2926, Lelliottia_amnigena_S13_bc13__testmultiplegenomes.RAST.CDS.2709, Lelliottia_amnigena_S13_bc13__testmultiplegenomes.RAST.CDS.2077, Lelliottia_amnigena_S13_bc13__testmultiplegenomes.RAST.CDS.4310, Lelliottia_amnigena_S13_bc13__testmultiplegenomes.RAST.CDS.853, Lelliottia_amnigena_S13_bc13__testmultiplegenomes.RAST.CDS.221

Subsystem: Folate biosynthesis